Arginine and proline metabolism in Yaniella halotolerans DSM 15476
Subsystem of EMBL GEMs Yaniella halotolerans DSM 15476, a genome-scale metabolic model of Yaniella halotolerans DSM 15476. It holds 23 reactions and 24 genes.
The model file names no subsystems; reactions are grouped by the subsystem or pathway that their identifiers have in BiGG, VMH, KEGG or MetaCyc, so a group may be only a fragment of its pathway.

1. Acetylornithine transaminase (ACOTA), EC 2.6.1.11
   N2-Acetyl-L-ornithine + 2-Oxoglutarate <=> N-Acetyl-L-glutamate 5-semialdehyde + L-Glutamate  (cytosol)
   Genes: WP_022869143.1

2. N-acetyl-g-glutamyl-phosphate reductase (AGPR), EC 1.2.1.38
   N-Acetyl-L-glutamate 5-semialdehyde + NADP+ + Phosphate <=> N-Acetyl-L-glutamyl 5-phosphate + H+ + NADPH  (cytosol)
   Genes: WP_022869146.1

3. N-acetylornithine deacetylase (NACODA)
   N-Acetyl-L-glutamate 5-semialdehyde + H2O => Acetate + L-Glutamate 5-semialdehyde  (cytosol)

4. L-glutamate 5-semialdehyde dehydratase (spontaneous) (G5SADs)
   L-Glutamate 5-semialdehyde => 1-Pyrroline-5-carboxylate + H+ + H2O  (cytosol)
   Genes: none (spontaneous)

5. 1-pyrroline-5-carboxylate dehydrogenase (P5CD), EC 1.5.1.12
   1-Pyrroline-5-carboxylate + 2 H2O + NAD+ => L-Glutamate + H+ + NADH  (cytosol)
   Genes: WP_051129679.1

6. N-acetylglutamate synthase (ACGS), EC 2.3.1.1
   Acetyl-CoA + L-Glutamate => N-Acetyl-L-glutamate + CoA + H+  (cytosol)
   Genes: WP_022869145.1 or WP_022869972.1

7. Acetylglutamate kinase (ACGK), EC 2.7.2.8
   N-Acetyl-L-glutamate + ATP => N-Acetyl-L-glutamyl 5-phosphate + ADP  (cytosol)
   Genes: WP_022869144.1

8. Glutamate 5-kinase (GLU5K), EC 2.7.2.11
   ATP + L-Glutamate => ADP + L-Glutamate 5-phosphate  (cytosol)
   Genes: WP_029629454.1

9. Glutamate-5-semialdehyde dehydrogenase (G5SD), EC 1.2.1.41
   L-Glutamate 5-phosphate + H+ + NADPH => L-Glutamate 5-semialdehyde + NADP+ + Phosphate  (cytosol)
   Genes: WP_022870929.1

10. Glutamate 5 semialdehyde dehydrogenase (G5SD2), EC 1.2.1.41
   L-Glutamate 5-phosphate + H+ + NADH => L-Glutamate 5-semialdehyde + NAD+ + Phosphate  (cytosol)
   Genes: WP_022870929.1

11. Pyrroline-5-carboxylate reductase (P5CR), EC 1.5.1.2
   1-Pyrroline-5-carboxylate + 2 H+ + NADPH => NADP+ + L-Proline  (cytosol)
   Genes: WP_022869414.1

12. Proline dehydrogenase (PROD2), EC 1.5.99.8
   FAD + L-Proline => 1-Pyrroline-5-carboxylate + FADH2 + H+  (cytosol)
   Genes: WP_051129679.1

13. Pyrroline-5-carboxylate reductase(nadh) (P5CRx), EC 1.5.99.8
   1-Pyrroline-5-carboxylate + 2 H+ + NADH => NAD+ + L-Proline  (cytosol)
   Genes: WP_022869414.1

14. Carbamoyl-phosphate synthase (glutamine-hydrolysing) (CBPS), EC 6.3.5.5
   2 ATP + L-Glutamine + H2O + Bicarbonate => 2 ADP + Carbamoyl phosphate + L-Glutamate + 2 H+ + Phosphate  (cytosol)
   Genes: WP_022870721.1

15. Ornithine carbamoyltransferase (OCBT), EC 2.1.3.3
   Carbamoyl phosphate + Ornithine <=> L-Citrulline + H+ + Phosphate  (cytosol)
   Genes: WP_022869142.1

16. Argininosuccinate synthase (ARGSS), EC 6.3.4.5
   L-Aspartate + ATP + L-Citrulline => AMP + N(omega)-(L-Arginino)succinate + H+ + Diphosphate  (cytosol)
   Genes: WP_022869763.1

17. Argininosuccinate lyase (ARGSL), EC 4.3.2.1
   N(omega)-(L-Arginino)succinate <=> L-Arginine + Fumarate  (cytosol)
   Genes: WP_022869138.1 or WP_022869763.1

18. Ornithine cyclodeaminase (ORNCD), EC 4.3.1.12
   Ornithine => Ammonium + L-Proline  (cytosol)
   Genes: WP_022869625.1

19. Putrescine Transaminase (PTRCTA), EC 2.6.1.82
   2-Oxoglutarate + Putrescine => 4-Aminobutanal + L-Glutamate  (cytosol)

20. Aminobutyraldehyde dehydrogenase (ABUTD), EC 1.2.1.3
   4-Aminobutanal + H2O + NAD+ => 4-Aminobutanoate + 2 H+ + NADH  (cytosol)
   Genes: WP_022869754.1 or WP_022870450.1 or WP_022871001.1

21. 4-aminobutyrate transaminase (ABTA), EC 2.6.1.19
   4-Aminobutanoate + 2-Oxoglutarate => L-Glutamate + Succinic semialdehyde  (cytosol)
   Genes: WP_022869980.1

22. Succinate-semialdehyde dehydrogenase (NAD) (SSALx), EC 1.2.1.24
   H2O + NAD+ + Succinic semialdehyde => 2 H+ + NADH + Succinate  (cytosol)
   Genes: WP_022869304.1 or WP_022870058.1 or WP_022870466.1 or WP_084677308.1

23. Succinate-semialdehyde dehydrogenase (NADP) (SSALy), EC 1.2.1.79
   H2O + NADP+ + Succinic semialdehyde => 2 H+ + NADPH + Succinate  (cytosol)
   Genes: WP_022869304.1 or WP_022869624.1 or WP_022870058.1 or WP_022871265.1 or WP_084677308.1